Glycolysis in Jiangella anatolica

Class: Carbohydrate degradation. Proteins placed by automatic annotation (unreviewed entries).

Sub-pathway: D-glyceraldehyde 3-phosphate and glycerone phosphate from D-glucose
Step 2 of 4: glucose-6-phosphate isomerase (EC 5.3.1.9). Genes: pgi (C1I92_20700, A0A2W2B2A7)
  alpha-D-glucose 6-phosphate = beta-D-fructose 6-phosphate [RHEA:11816]
Step 3 of 4: diphosphate--fructose-6-phosphate 1-phosphotransferase (EC 2.7.1.90). Genes: pfp (C1I92_17770, A0A2W2BAI4)
  beta-D-fructose 6-phosphate + diphosphate = beta-D-fructose 1,6-bisphosphate + phosphate + H(+) [RHEA:13613]
Step 4 of 4: fructose-bisphosphate aldolase (EC 4.1.2.13). Genes: C1I92_19540 (A0A2W2B9K2)
  beta-D-fructose 1,6-bisphosphate = D-glyceraldehyde 3-phosphate + dihydroxyacetone phosphate [RHEA:14729]

Sub-pathway: D-glyceraldehyde 3-phosphate from glycerone phosphate
Step 1 of 1: triose-phosphate isomerase (EC 5.3.1.1). Genes: C1I92_32975 (A0A2W2AV25), tpiA (C1I92_20745, A0A2W2BMI1)
  D-glyceraldehyde 3-phosphate = dihydroxyacetone phosphate [RHEA:18585]

Sub-pathway: pyruvate from D-glyceraldehyde 3-phosphate
Step 2 of 5: phosphoglycerate kinase (EC 2.7.2.3). Genes: pgk (C1I92_20750, A0A2W2B2B5)
  (2R)-3-phosphoglycerate + ATP = (2R)-3-phospho-glyceroyl phosphate + ADP [RHEA:14801]
Step 3 of 5: phosphoglycerate mutase (2,3-diphosphoglycerate-dependent) (EC 5.4.2.11); phosphoglycerate mutase (2,3-diphosphoglycerate-independent) (EC 5.4.2.12). Genes: gpmA (C1I92_05550, A0A2W2BXZ6)
  (2R)-2-phosphoglycerate = (2R)-3-phosphoglycerate [RHEA:15901]
Step 4 of 5: phosphopyruvate hydratase (EC 4.2.1.11). Genes: eno (C1I92_03055, A0A2W2BZK3), eno (C1I92_02595, A0A2W2CCQ6), eno (C1I92_01940, A0A2W2CD85), eno (C1I92_30340, A0A2W2CHE2)
  (2R)-2-phosphoglycerate = phosphoenolpyruvate + H2O [RHEA:10164]
Step 5 of 5: pyruvate kinase (EC 2.7.1.40). Genes: pyk (C1I92_09030, A0A2W2C888)
  pyruvate + ATP = phosphoenolpyruvate + ADP + H(+) [RHEA:18157]
